5-phospho-alpha-D-ribose 1-diphosphate biosynthesis in Vibrio gigantis

Class: Metabolic intermediate biosynthesis. Proteins placed by automatic annotation (unreviewed entries).

Sub-pathway: 5-phospho-alpha-D-ribose 1-diphosphate from D-ribose 5-phosphate (route I)
Step 1 of 1: ribose-phosphate diphosphokinase (EC 2.7.6.1). Genes: prs (F4W18_18790, A0A5M9N8U1)
  D-ribose 5-phosphate + ATP = 5-phospho-alpha-D-ribose 1-diphosphate + AMP + H(+) [RHEA:15609]

Sub-pathway: 5-phospho-alpha-D-ribose 1-diphosphate from D-ribose 5-phosphate (route II)
Step 3 of 3: ribose 1,5-bisphosphate phosphokinase (EC 2.7.4.23). Genes: phnN (F4W18_10080, A0A5M9P0V4)
  alpha-D-ribose 1,5-bisphosphate + ATP = 5-phospho-alpha-D-ribose 1-diphosphate + ADP [RHEA:20109]

Not placed at a step:
Member: phosphopentomutase (EC 5.4.2.7). Genes: deoB (F4W18_12635, A0A5M9NYQ0)
  2-deoxy-alpha-D-ribose 1-phosphate = 2-deoxy-D-ribose 5-phosphate [RHEA:27658]
  alpha-D-ribose 1-phosphate = D-ribose 5-phosphate [RHEA:18793]
